Organism: Lotus japonicus
Source: MapMan bin assignment (PLAZA 5.0)

Component CstF77/Rna14 (1):
Lj2g0018835

Component CstF64/Rna15 (1):
Lj5g0009681

Component CstF50 (1):
Lj1g0027663

Component ESP1 (1):
Lj4g0022250

MapMan bin: RNA processing > RNA 3'-end processing > mRNA polyadenylation > Cleavage Stimulatory Factor (CstF) complex
Identifier: 16.3.1.3
Parent bin: RNA processing > RNA 3'-end processing > mRNA polyadenylation
Child terms with annotated genes: RNA processing > RNA 3'-end processing > mRNA polyadenylation > Cleavage Stimulatory Factor (CstF) complex > component CstF77/Rna14 (1); RNA processing > RNA 3'-end processing > mRNA polyadenylation > Cleavage Stimulatory Factor (CstF) complex > component CstF64/Rna15 (1); RNA processing > RNA 3'-end processing > mRNA polyadenylation > Cleavage Stimulatory Factor (CstF) complex > component CstF50 (1); RNA processing > RNA 3'-end processing > mRNA polyadenylation > Cleavage Stimulatory Factor (CstF) complex > component ESP1 (1)
